A KEGG organism pathway
Organism: Methylocystis echinoides (Prokaryotes > Bacteria > Alphaproteobacteria > Methylocystis)
Genes are placed on KEGG's reference pathway by orthology. The organism may not use every step.
Only part of this genome's gene assignments is listed here.

Reactions:
GTP => 2,5-Diamino-6-(5-phospho-D-ribosylamino)pyrimidin-4(3H)-one. GTP + 4 H2O <=> Formate + 2,5-Diamino-6-(5-phospho-D-ribosylamino)pyrimidin-4(3H)-one + 2 Orthophosphate (R00425, EC 3.5.4.25). Catalysed by 3,4-dihydroxy 2-butanone 4-phosphate synthase / GTP cyclohydrolase II: ribB (RVU70_12645).
2,5-Diamino-6-(5-phospho-D-ribosylamino)pyrimidin-4(3H)-one => 5-Amino-6-(5'-phosphoribosylamino)uracil. 2,5-Diamino-6-(5-phospho-D-ribosylamino)pyrimidin-4(3H)-one + H2O <=> 5-Amino-6-(5'-phosphoribosylamino)uracil + Ammonia (R03459, EC 3.5.4.26). Catalysed by diaminohydroxyphosphoribosylaminopyrimidine deaminase / 5-amino-6-(5-phosphoribosylamino)uracil reductase: ribD (RVU70_00880).
5-Amino-6-(5'-phosphoribosylamino)uracil => 5-Amino-6-(5'-phospho-D-ribitylamino)uracil. 5-Amino-6-(5'-phospho-D-ribitylamino)uracil + NADP+ <=> 5-Amino-6-(5'-phosphoribosylamino)uracil + NADPH + H+ (R03458, EC 1.1.1.193). Catalysed by diaminohydroxyphosphoribosylaminopyrimidine deaminase / 5-amino-6-(5-phosphoribosylamino)uracil reductase: ribD.
D-Ribulose 5-phosphate => L-3,4-Dihydroxybutan-2-one 4-phosphate. D-Ribulose 5-phosphate <=> L-3,4-Dihydroxybutan-2-one 4-phosphate + Formate (R07281, EC 4.1.99.12). Catalysed by 3,4-dihydroxy 2-butanone 4-phosphate synthase / GTP cyclohydrolase II: ribB.
5-Amino-6-(1-D-ribitylamino)uracil + L-3,4-Dihydroxybutan-2-one 4-phosphate => 6,7-Dimethyl-8-(D-ribityl)lumazine. 5-Amino-6-(1-D-ribitylamino)uracil + L-3,4-Dihydroxybutan-2-one 4-phosphate <=> 6,7-Dimethyl-8-(D-ribityl)lumazine + 2 H2O + Orthophosphate (R04457, EC 2.5.1.78). Catalysed by 6,7-dimethyl-8-ribityllumazine synthase: ribH (RVU70_00870).
Reduced FMN => Dimethylbenzimidazole. Reduced FMN + Oxygen <=> Dimethylbenzimidazole + D-Erythrose 4-phosphate + H2O (R09083, EC 1.13.11.79). Catalysed by 5,6-dimethylbenzimidazole synthase: bluB (RVU70_05095).

The pathway described above: Riboflavin metabolism - Methylocystis echinoides
KEGG pathway meci00740
Class: Metabolism > Metabolism of cofactors and vitamins
